FMN biosynthesis in Fusobacterium ulcerans 12-1B

Class: Cofactor biosynthesis. Proteins placed by automatic annotation (unreviewed entries).

Sub-pathway: FMN from riboflavin (ATP route)
Step 1 of 1: riboflavin kinase (EC 2.7.1.26); FAD synthase (EC 2.7.7.2). Genes: HMPREF0402_01553 (H1PT10)
  riboflavin + ATP = FMN + ADP + H(+) [RHEA:14357]
  FMN + ATP + H(+) = FAD + diphosphate [RHEA:17237]
